Glycerolipid metabolism - Stenotrophomonas acidaminiphila
KEGG pathway sacz00561
Organism: Stenotrophomonas acidaminiphila (Prokaryotes > Bacteria > other Gammaproteobacteria > Stenotrophomonas)
The steps and any description are KEGG's general ones. This genome's genes are matched to them by orthology.
Class: Metabolism > Lipid metabolism

Reactions:
sn-Glycerol 3-phosphate => 1-Acyl-sn-glycerol 3-phosphate. sn-Glycerol 3-phosphate + Acyl-CoA <=> 1-Acyl-sn-glycerol 3-phosphate + CoA (R00851, EC 2.3.1.15). Catalysed by glycerol-3-phosphate O-acyltransferase: plsB (AOT14_36870).
1,2-Diacyl-sn-glycerol => Phosphatidate. ATP + 1,2-Diacyl-sn-glycerol <=> ADP + Phosphatidate (R02240, EC 2.7.1.107). Catalysed by diacylglycerol kinase (ATP): dgkA (AOT14_29570).
D-Glycerate => 3-Phospho-D-glycerate. ATP + D-Glycerate <=> ADP + 3-Phospho-D-glycerate (R01514, EC 2.7.1.31). Catalysed by D-glycerate 3-kinase: AOT14_26280.
Glycerol <=> D-Glyceraldehyde. Glycerol + NADP+ <=> D-Glyceraldehyde + NADPH + H+ (R01041, EC 1.1.1.2). Catalysed by alcohol dehydrogenase (NADP+): AOT14_17790.
